# Protein homeostasis > protein quality control > Hsp90 chaperone system > Hsp90-co-chaperone (P23)

Organism: Ceratophyllum demersum
Source: MapMan bin assignment (PLAZA 5.0)

Genes assigned to this bin (5):
- CDE11G0881
- CDE10G1315
- CDE05G0756
- CDE02G3587
- CDE09G1117

Identifier: 19.1.6.2
Parent bin: Protein homeostasis > protein quality control > Hsp90 chaperone system
